7-cyano-7-deazaguanine biosynthesis in Streptomyces nanshensis

Class: Purine metabolism. Proteins placed by automatic annotation (unreviewed entries).

Member: 6-carboxytetrahydropterin synthase (EC 4.1.2.50). Genes: AN218_19710 (A0A1E7L195)
  7,8-dihydroneopterin 3'-triphosphate + H2O = 6-carboxy-5,6,7,8-tetrahydropterin + triphosphate + acetaldehyde + 2 H(+) [RHEA:27966]
